Galactose metabolism in Asarcornis scutulata

Class: Carbohydrate metabolism. Proteins placed by automatic annotation (unreviewed entries).

Member: aldose 1-epimerase (EC 5.1.3.3). Genes: Galm (ASASCU_R09024, A0A7K7L0J3)
  alpha-D-glucose = beta-D-glucose [RHEA:10264]
  alpha-D-galactose = beta-D-galactose [RHEA:28675]
Member: UDP-glucose--hexose-1-phosphate uridylyltransferase (EC 2.7.7.12). Genes: Galt (ASASCU_R03191, A0A7K7LLC6)
  alpha-D-galactose 1-phosphate + UDP-alpha-D-glucose = alpha-D-glucose 1-phosphate + UDP-alpha-D-galactose [RHEA:13989]
Member: UDP-glucose 4-epimerase (EC 5.1.3.2); UDP-N-acetylglucosamine 4-epimerase (EC 5.1.3.7). Genes: Gale (ASASCU_R03272, A0A7K7LHC5)
  UDP-alpha-D-glucose = UDP-alpha-D-galactose [RHEA:22168]
  UDP-N-acetyl-alpha-D-glucosamine = UDP-N-acetyl-alpha-D-galactosamine [RHEA:20517]
